EMBL GEMs Desulfuribacillus stibiiarsenatis MLFW 2: Exchange and demand reactions
Organism: Desulfuribacillus stibiiarsenatis MLFW 2
107 reactions.

Boundary reactions, extracellular space, both ways: H2O; H+; 2-Phosphoglycolate; L-Leucine; L-Alanine; Chloride; L-alanine-D-glutamate-meso-2,6-diaminoheptanedioate-D-alanine; L-Arabinose; 4-Aminobutanoate; Acetaldehyde; Phosphate; R Acetoin; Ammonium; D-Alanyl-D-alanine; D-Alanine; Glycine; L-Threonine; L-Arginine; Allantoin; Cys-Gly; Maltose; N-Acetyl-D-glucosamine(anhydrous)N-Acetylmuramic acid; D Arabinose; Fe3+; L-Lysine; Potassium; L-Proline; Methanol; Butanol; Butyrate (n-C4:0); Calcium; 1,5-Diaminopentane; L-Citrulline; Magnesium; Mn2+; Co2+; Zinc; Succinate; CO2; Cu2+; O2; L-Glutamate; Deoxyadenosine; D-Lactate; D-Serine; D-Galacturonate; Formaldehyde; Fe2+; D-Fructose; Sn-Glycero-3-phosphoethanolamine; Galactitol; D-Glucuronate; Glycerol 3-phosphate; D-Glyceraldehyde; Glycine betaine; Glycerol; Guanine; Hydrogen sulfide; 4-Hydroxyphenylacetate; Hypoxanthine; Taurine; Indole 3 acetaldehyde; L-Isoleucine; L-alanine-L-glutamate; D-Mannose 6-phosphate; Two linked disacharide pentapeptide murein units (uncrosslinked, middle of chain); Two disacharide linked murein units, pentapeptide crosslinked tetrapeptide (A2pm->D-ala) (middle of chain); Two disacharide linked murein units, pentapeptide corsslinked tripeptide (A2pm->A2pm) (middle of chain); Three linked disacharide pentapeptide murein units (uncrosslinked, middle of chain); Three disacharide linked murein units (pentapeptide crosslinked tetrapeptide (A2pm->D-ala) tetrapeptide corsslinked tetrapeptide (A2pm->D-ala)) (middle of chain); Two disacharide linked murein units, tetrapeptide corsslinked tetrapeptide (A2pm->D-ala) (middle of chain); Three disacharide linked murein units (tetrapeptide crosslinked tetrapeptide (A2pm->D-ala) & tetrapeptide corsslinked tetrapeptide (A2pm->D-ala)) (middle of chain); Two linked disacharide pentapeptide and tetrapeptide murein units (uncrosslinked, middle of chain); Two linked disacharide tetrapeptide murein units (uncrosslinked, middle of chain); Two linked disacharide tetrapeptide and tripeptide murein units (uncrosslinked, middle of chain); Two linked disacharide pentapeptide and tripeptide murein units (uncrosslinked, middle of chain); L-Methionine; Molybdate; Undecaprenyl-diphospho-N-acetylmuramoyl-(N-acetylglucosamine)-L-ala-D-glu-meso-2,6-diaminopimeloyl-D-ala-D-ala; Undecaprenyl diphosphate; Nitrous oxide; Nitrate; Nitric oxide; Undecaprenyl diphosphate galactose-rhamnose-mannose-abequose-acetyl; Phenylacetic acid; Propionate (n-C3:0); Phenylpropanoate; Putrescine; Sulfate; Urate; L-Valine; Raffinose; Ribitol; Spermidine; Urea; Sulfur; Sucrose; Tetrathionate; Undecaprenyl phosphate; Uracil; Xanthine; L-Xylulose.
Boundary reactions, cytosol, leaves the system: P-Cresol; 4-Hydroxy-benzyl alcohol; 5'-deoxyribose; Bis-molybdopterin guanine dinucleotide; Siroheme.